Arginine biosynthesis in Parasphingorhabdus litoris DSM 22379

Genome GCF_020906275.1 (Alphaproteobacteria); 11 of 12 orthologous groups present.

- ArgA, N-acetylglutamate synthase (COG1246; EC 2.3.1.1): BS29_RS07690 (WP_229956605.1, 195 aa)
- ArgJ, Glutamate N-acetyltransferase (ornithine transacetylase) (COG1364; EC 2.3.1.1;EC 2.3.1.35): BS29_RS09930 (WP_229953505.1, 409 aa)
- ArgB, N-acetylglutamate kinase (COG0548; EC 2.7.2.8): BS29_RS14755 (WP_229954400.1, 309 aa)
- ArgC, N-acetyl-gamma-glutamylphosphate reductase (COG0002; EC 1.2.1.38): BS29_RS04385 (WP_229956004.1, 310 aa)
- ArgD, Acetylornithine aminotransferase (COG4992; EC 2.6.1.11;EC 2.6.1.17): BS29_RS07645 (WP_229956596.1, 394 aa)
- ArgE, Acetylornithine deacetylase (COG0624; EC 3.5.1.16): BS29_RS01815 (WP_229955448.1, 387 aa), BS29_RS06155 (WP_229956333.1, 402 aa), BS29_RS16950 (WP_229954806.1, 380 aa)
- CarA, Carbamoylphosphate synthase small subunit (COG0505; EC 6.3.5.5): BS29_RS09730 (WP_229953469.1, 397 aa)
- CarB, Carbamoylphosphate synthase large subunit (COG0458; EC 6.3.5.5): BS29_RS09715 (WP_229953466.1, 1111 aa)
- ArgF, Ornithine carbamoyltransferase (COG0078; EC 2.1.3.3): BS29_RS07650 (WP_229956597.1, 308 aa)
- ArgG, Argininosuccinate synthase (COG0137; EC 6.3.4.5): BS29_RS06730 (WP_229956437.1, 407 aa)
- ArgH, Argininosuccinate lyase (COG0165; EC 4.3.2.1): BS29_RS16180 (WP_229954664.1, 456 aa)
Not found in this genome: ArgD (COG0160)
